Pathway: Vitamin B6 metabolism - Thermococcus thioreducens
KEGG pathway ttd00750
Organism: Thermococcus thioreducens (Prokaryotes > Archaea > Methanobacteriota > Thermococcus)
Projected from a reference pathway through KEGG orthologs, so not all of it need apply to this organism.
Only part of this genome's gene assignments is listed here.
Class: Metabolism > Metabolism of cofactors and vitamins

## Reactions
D-Ribose 5-phosphate + D-Glyceraldehyde 3-phosphate + L-Glutamine => Pyridoxal phosphate. D-Ribose 5-phosphate + D-Glyceraldehyde 3-phosphate + L-Glutamine <=> Pyridoxal phosphate + L-Glutamate + 3 H2O + Orthophosphate (R10089, EC 4.3.3.6). Catalysed by pyridoxal 5'-phosphate synthase pdxS subunit: A3L14_01340; pyridoxal 5'-phosphate synthase pdxT subunit: A3L14_01345.
O-Phospho-4-hydroxy-L-threonine => 4-Hydroxy-L-threonine. O-Phospho-4-hydroxy-L-threonine + H2O <=> 4-Hydroxy-L-threonine + Orthophosphate (R05086, EC 4.2.3.1). Catalysed by threonine synthase: A3L14_02835, A3L14_03045, A3L14_09160, A3L14_10250.

## Modules complete in this genome
Pyridoxal phosphate biosynthesis, R5P + glyceraldehyde-3P + glutamine => pyridoxal-P (M00916)
